Fatty acid degradation - Pseudomonas luteola
KEGG pathway plul00071
Organism: Pseudomonas luteola (Prokaryotes > Bacteria > other Gammaproteobacteria > Pseudomonas)
The steps and any description are KEGG's general ones. This genome's genes are matched to them by orthology.
Class: Metabolism > Lipid metabolism

## beta-Oxidation (module M00087, complete in this genome)
Step 1: Palmitoyl-CoA => trans-Hexadec-2-enoyl-CoA. Palmitoyl-CoA + FAD <=> trans-Hexadec-2-enoyl-CoA + FADH2 (R01279, EC 1.3.8.7). Catalysed by acyl-CoA dehydrogenase: FOB45_02110, FOB45_04020.
Step 2: trans-Hexadec-2-enoyl-CoA <=> (S)-3-Hydroxyhexadecanoyl-CoA. (S)-3-Hydroxyhexadecanoyl-CoA <=> trans-Hexadec-2-enoyl-CoA + H2O (R04738, EC 4.2.1.17). Catalysed by enoyl-CoA hydratase: FOB45_15785; 3-hydroxyacyl-CoA dehydrogenase / enoyl-CoA hydratase / 3-hydroxybutyryl-CoA epimerase / enoyl-CoA isomerase: fadB (FOB45_18525).
Step 3: (S)-3-Hydroxyhexadecanoyl-CoA <=> 3-Oxopalmitoyl-CoA. (S)-3-Hydroxyhexadecanoyl-CoA + NAD+ <=> 3-Oxopalmitoyl-CoA + NADH + H+ (R04737, EC 1.1.1.35). Catalysed by 3-hydroxyacyl-CoA dehydrogenase / enoyl-CoA hydratase / 3-hydroxybutyryl-CoA epimerase / enoyl-CoA isomerase: fadB.
Step 4: 3-Oxopalmitoyl-CoA <=> Tetradecanoyl-CoA + Acetyl-CoA. Tetradecanoyl-CoA + Acetyl-CoA <=> CoA + 3-Oxopalmitoyl-CoA (R03991, EC 2.3.1.16). Catalysed by acetyl-CoA acyltransferase: fadA (FOB45_18520).
Step 5: Tetradecanoyl-CoA => trans-Tetradec-2-enoyl-CoA. Tetradecanoyl-CoA + FAD <=> trans-Tetradec-2-enoyl-CoA + FADH2 (R03990, EC 1.3.8.7). Catalysed by acyl-CoA dehydrogenase: FOB45_02110, FOB45_04020.
Step 6: trans-Tetradec-2-enoyl-CoA <=> (S)-3-Hydroxytetradecanoyl-CoA. (S)-3-Hydroxytetradecanoyl-CoA <=> trans-Tetradec-2-enoyl-CoA + H2O (R04740, EC 4.2.1.17). Catalysed by enoyl-CoA hydratase: FOB45_15785; 3-hydroxyacyl-CoA dehydrogenase / enoyl-CoA hydratase / 3-hydroxybutyryl-CoA epimerase / enoyl-CoA isomerase: fadB.
Step 7: (S)-3-Hydroxytetradecanoyl-CoA <=> 3-Oxotetradecanoyl-CoA. (S)-3-Hydroxytetradecanoyl-CoA + NAD+ <=> 3-Oxotetradecanoyl-CoA + NADH (R04739, EC 1.1.1.35). Catalysed by 3-hydroxyacyl-CoA dehydrogenase / enoyl-CoA hydratase / 3-hydroxybutyryl-CoA epimerase / enoyl-CoA isomerase: fadB.
Step 8: 3-Oxotetradecanoyl-CoA <=> Lauroyl-CoA + Acetyl-CoA. Lauroyl-CoA + Acetyl-CoA <=> CoA + 3-Oxotetradecanoyl-CoA (R03858, EC 2.3.1.16). Catalysed by acetyl-CoA acyltransferase: fadA.
Step 9: Lauroyl-CoA => 2-trans-Dodecenoyl-CoA. Lauroyl-CoA + FAD <=> 2-trans-Dodecenoyl-CoA + FADH2 (R03857, EC 1.3.8.7). Catalysed by acyl-CoA dehydrogenase: FOB45_02110, FOB45_04020.
Step 10: 2-trans-Dodecenoyl-CoA <=> (S)-3-Hydroxydodecanoyl-CoA. (S)-3-Hydroxydodecanoyl-CoA <=> 2-trans-Dodecenoyl-CoA + H2O (R04170, EC 4.2.1.17). Catalysed by enoyl-CoA hydratase: FOB45_15785; 3-hydroxyacyl-CoA dehydrogenase / enoyl-CoA hydratase / 3-hydroxybutyryl-CoA epimerase / enoyl-CoA isomerase: fadB.
Step 11: (S)-3-Hydroxydodecanoyl-CoA <=> 3-Oxododecanoyl-CoA. (S)-3-Hydroxydodecanoyl-CoA + NAD+ <=> 3-Oxododecanoyl-CoA + NADH + H+ (R04741, EC 1.1.1.35). Catalysed by 3-hydroxyacyl-CoA dehydrogenase / enoyl-CoA hydratase / 3-hydroxybutyryl-CoA epimerase / enoyl-CoA isomerase: fadB.
Step 12: 3-Oxododecanoyl-CoA <=> Decanoyl-CoA + Acetyl-CoA. Decanoyl-CoA + Acetyl-CoA <=> CoA + 3-Oxododecanoyl-CoA (R04742, EC 2.3.1.16). Catalysed by acetyl-CoA acyltransferase: fadA.
Step 13: Decanoyl-CoA => trans-Dec-2-enoyl-CoA. Decanoyl-CoA + FAD <=> trans-Dec-2-enoyl-CoA + FADH2 (R04754, EC 1.3.8.7). Catalysed by acyl-CoA dehydrogenase: FOB45_02110, FOB45_04020.
Step 14: trans-Dec-2-enoyl-CoA <=> (S)-Hydroxydecanoyl-CoA. (S)-Hydroxydecanoyl-CoA <=> trans-Dec-2-enoyl-CoA + H2O (R04744, EC 4.2.1.17). Catalysed by enoyl-CoA hydratase: FOB45_15785; 3-hydroxyacyl-CoA dehydrogenase / enoyl-CoA hydratase / 3-hydroxybutyryl-CoA epimerase / enoyl-CoA isomerase: fadB.
Step 15: (S)-Hydroxydecanoyl-CoA <=> 3-Oxodecanoyl-CoA. Reaction R04743. No gene is listed for this step.
Step 16: 3-Oxodecanoyl-CoA <=> Octanoyl-CoA + Acetyl-CoA. Octanoyl-CoA + Acetyl-CoA <=> CoA + 3-Oxodecanoyl-CoA (R03778, EC 2.3.1.16). Catalysed by acetyl-CoA acyltransferase: fadA.
Step 17: Octanoyl-CoA => trans-Oct-2-enoyl-CoA. Octanoyl-CoA + FAD <=> trans-Oct-2-enoyl-CoA + FADH2 (R03777, EC 1.3.8.7). Catalysed by acyl-CoA dehydrogenase: FOB45_02110, FOB45_04020.
Step 18: trans-Oct-2-enoyl-CoA <=> (S)-3-Hydroxyoctanoyl-CoA. (S)-3-Hydroxyoctanoyl-CoA <=> trans-Oct-2-enoyl-CoA + H2O (R04746, EC 4.2.1.17). Catalysed by enoyl-CoA hydratase: FOB45_15785; 3-hydroxyacyl-CoA dehydrogenase / enoyl-CoA hydratase / 3-hydroxybutyryl-CoA epimerase / enoyl-CoA isomerase: fadB.
Step 19: (S)-3-Hydroxyoctanoyl-CoA <=> 3-Oxooctanoyl-CoA. (S)-3-Hydroxyoctanoyl-CoA + NAD+ <=> 3-Oxooctanoyl-CoA + NADH + H+ (R04745, EC 1.1.1.35). Catalysed by 3-hydroxyacyl-CoA dehydrogenase / enoyl-CoA hydratase / 3-hydroxybutyryl-CoA epimerase / enoyl-CoA isomerase: fadB.
Step 20: 3-Oxooctanoyl-CoA <=> Hexanoyl-CoA + Acetyl-CoA. Hexanoyl-CoA + Acetyl-CoA <=> CoA + 3-Oxooctanoyl-CoA (R04747, EC 2.3.1.16). Catalysed by acetyl-CoA acyltransferase: fadA.
Step 21: Hexanoyl-CoA => trans-Hex-2-enoyl-CoA. Hexanoyl-CoA + FAD <=> trans-Hex-2-enoyl-CoA + FADH2 (R04751, EC 1.3.8.1, 1.3.8.7). Catalysed by butyryl-CoA dehydrogenase: FOB45_15790; acyl-CoA dehydrogenase: FOB45_02110, FOB45_04020.
Step 22: trans-Hex-2-enoyl-CoA <=> (S)-Hydroxyhexanoyl-CoA. (S)-Hydroxyhexanoyl-CoA <=> trans-Hex-2-enoyl-CoA + H2O (R04749, EC 4.2.1.17). Catalysed by enoyl-CoA hydratase: FOB45_15785; 3-hydroxyacyl-CoA dehydrogenase / enoyl-CoA hydratase / 3-hydroxybutyryl-CoA epimerase / enoyl-CoA isomerase: fadB.
Step 23: (S)-Hydroxyhexanoyl-CoA <=> 3-Oxohexanoyl-CoA. (S)-Hydroxyhexanoyl-CoA + NAD+ <=> 3-Oxohexanoyl-CoA + NADH + H+ (R04748, EC 1.1.1.35). Catalysed by 3-hydroxyacyl-CoA dehydrogenase / enoyl-CoA hydratase / 3-hydroxybutyryl-CoA epimerase / enoyl-CoA isomerase: fadB.
Step 24: 3-Oxohexanoyl-CoA <=> Butanoyl-CoA + Acetyl-CoA. Acetyl-CoA + Butanoyl-CoA <=> CoA + 3-Oxohexanoyl-CoA (R01177, EC 2.3.1.16, 2.3.1.9). Catalysed by acetyl-CoA C-acetyltransferase: FOB45_20275, FOB45_02125, FOB45_07585, FOB45_15795; acetyl-CoA acyltransferase: fadA.
Step 25: Butanoyl-CoA => Crotonoyl-CoA. Butanoyl-CoA + FAD <=> FADH2 + Crotonoyl-CoA (R01175, EC 1.3.8.1, 1.3.8.7). Catalysed by butyryl-CoA dehydrogenase: FOB45_15790; acyl-CoA dehydrogenase: FOB45_02110, FOB45_04020.
Step 26: Crotonoyl-CoA <=> (S)-3-Hydroxybutanoyl-CoA. (S)-3-Hydroxybutanoyl-CoA <=> Crotonoyl-CoA + H2O (R03026, EC 4.2.1.17). Catalysed by enoyl-CoA hydratase: FOB45_15785; 3-hydroxyacyl-CoA dehydrogenase / enoyl-CoA hydratase / 3-hydroxybutyryl-CoA epimerase / enoyl-CoA isomerase: fadB.
Step 27: (S)-3-Hydroxybutanoyl-CoA <=> Acetoacetyl-CoA. (S)-3-Hydroxybutanoyl-CoA + NAD+ <=> Acetoacetyl-CoA + NADH + H+ (R01975, EC 1.1.1.35). Catalysed by 3-hydroxyacyl-CoA dehydrogenase / enoyl-CoA hydratase / 3-hydroxybutyryl-CoA epimerase / enoyl-CoA isomerase: fadB.
Step 28: Acetoacetyl-CoA <=> Acetyl-CoA. 2 Acetyl-CoA <=> CoA + Acetoacetyl-CoA (R00238, EC 2.3.1.16, 2.3.1.9). Catalysed by acetyl-CoA C-acetyltransferase: FOB45_20275, FOB45_02125, FOB45_07585, FOB45_15795; acetyl-CoA acyltransferase: fadA.

## Further reactions
- Hexadecanoic acid <=> Palmitoyl-CoA. ATP + Hexadecanoic acid + CoA <=> AMP + Palmitoyl-CoA + Diphosphate (R01280, EC 6.2.1.3). Catalysed by long-chain-fatty-acid---CoA ligase: FOB45_11405.
- (S)-3-Hydroxybutanoyl-CoA <=> (R)-3-Hydroxybutanoyl-CoA (R03276, EC 5.1.2.3). Catalysed by 3-hydroxyacyl-CoA dehydrogenase / enoyl-CoA hydratase / 3-hydroxybutyryl-CoA epimerase / enoyl-CoA isomerase: fadB.
- Acyl-carrier protein + Long-chain fatty acid <=> Long-chain acyl-[acyl-carrier protein]. ATP + Long-chain fatty acid + Acyl-carrier protein <=> AMP + Diphosphate + Long-chain acyl-[acyl-carrier protein] (R01406, EC 6.2.1.20). Catalysed by acyl-[acyl-carrier-protein]-phospholipid O-acyltransferase / long-chain-fatty-acid--[acyl-carrier-protein] ligase: FOB45_25920.
- Glutaryl-CoA => Crotonoyl-CoA. Glutaryl-CoA + FAD <=> FADH2 + Crotonoyl-CoA + CO2 (R02487, EC 1.3.8.6). Catalysed by glutaryl-CoA dehydrogenase: FOB45_03155.
- cis,cis-3,6-Dodecadienoyl-CoA <=> trans,cis-Lauro-2,6-dienoyl-CoA (R04756, EC 5.3.3.8). Catalysed by 3-hydroxyacyl-CoA dehydrogenase / enoyl-CoA hydratase / 3-hydroxybutyryl-CoA epimerase / enoyl-CoA isomerase: fadB.
- Primary alcohol <=> Aldehyde. Primary alcohol + NAD+ <=> Aldehyde + NADH + H+ (R00623, EC 1.1.1.1). Catalysed by S-(hydroxymethyl)glutathione dehydrogenase / alcohol dehydrogenase: FOB45_19980; alcohol dehydrogenase, propanol-preferring: adhP (FOB45_08430).
- Aldehyde <=> Fatty acid. Aldehyde + NAD+ + H2O <=> Fatty acid + NADH + H+ (R00631, EC 1.2.1.3). Catalysed by aldehyde dehydrogenase (NAD+): FOB45_26515.
- Oxidized rubredoxin => Reduced rubredoxin. 2 Reduced rubredoxin + NAD+ + H+ <=> 2 Oxidized rubredoxin + NADH (R02000, EC 1.18.1.1). Catalysed by rubredoxin---NAD+ reductase: FOB45_24075.

## Modules complete in this genome
- beta-Oxidation, acyl-CoA synthesis (M00086)
- beta-Oxidation (M00087)
